Protein translocation > chloroplast > thylakoid membrane Tat translocation system
Davidia involucrata, MapMan bin assignment (PLAZA 5.0)

Identifier: 23.1.6
Parent bin: Protein translocation > chloroplast
Child terms with annotated genes: Protein translocation > chloroplast > thylakoid membrane Tat translocation system > component cpTatC (2); Protein translocation > chloroplast > thylakoid membrane Tat translocation system > component Tha4 (2); Protein translocation > chloroplast > thylakoid membrane Tat translocation system > component HCF106 (1)

Protein translocation > chloroplast > thylakoid membrane Tat translocation system > component cpTatC (2):
- Dinv04904
- Dinv16165

Protein translocation > chloroplast > thylakoid membrane Tat translocation system > component Tha4 (2):
Dinv04734, Dinv10012

Protein translocation > chloroplast > thylakoid membrane Tat translocation system > component HCF106 (1):
Dinv35232
